A KEGG organism pathway
Organism: Lactococcus cremoris subsp. cremoris KW2 (Prokaryotes > Bacteria > Bacilli > Lactococcus)
Genes are placed on KEGG's reference pathway by orthology. The organism may not use every step.

## Reactions
* Chloroacetic acid => Glycolate. Chloroacetic acid + H2O <=> Glycolate + Hydrochloric acid (R05287, EC 3.8.1.2). Catalysed by 2-haloacid dehalogenase: kw2_0236.
* trans-3-Chloro-2-propene-1-ol => trans-3-Chloroallyl aldehyde. trans-3-Chloro-2-propene-1-ol + NAD+ <=> trans-3-Chloroallyl aldehyde + NADH + H+ (R05233, EC 1.1.1.1). Catalysed by acetaldehyde dehydrogenase / alcohol dehydrogenase: kw2_2214; alcohol dehydrogenase, propanol-preferring: kw2_1862.
* cis-3-Chloro-2-propene-1-ol => cis-3-Chloroallyl aldehyde. cis-3-Chloro-2-propene-1-ol + NAD+ <=> cis-3-Chloroallyl aldehyde + NADH + H+ (R05234, EC 1.1.1.1). Catalysed by acetaldehyde dehydrogenase / alcohol dehydrogenase: kw2_2214; alcohol dehydrogenase, propanol-preferring: kw2_1862.

This pathway is Chloroalkane and chloroalkene degradation - Lactococcus cremoris subsp. cremoris KW2.
KEGG pathway llw00625
Class: Metabolism > Xenobiotics biodegradation and metabolism
